A KEGG organism pathway
Organism: Vibrio qinghaiensis (Prokaryotes > Bacteria > other Gammaproteobacteria > Vibrio)
Derived from the reference map by orthology, which does not show that the pathway is active here.

Reactions:
L-Methionine => S-Adenosyl-L-methionine. Orthophosphate + Diphosphate + S-Adenosyl-L-methionine <=> ATP + L-Methionine + H2O (R00177, EC 2.5.1.6). Catalysed by S-adenosylmethionine synthetase: metK (CCZ37_01880).
cis-beta-D-Glucosyl-2-hydroxycinnamate => cis-2-Hydroxycinnamate. cis-beta-D-Glucosyl-2-hydroxycinnamate + H2O <=> cis-2-Hydroxycinnamate + D-Glucose (R04998, EC 3.2.1.21). Catalysed by beta-glucosidase: CCZ37_05120.
3-Dehydroshikimate => 3,5-Dehydroshikimate. 3-Dehydroshikimate + NADP+ <=> 3,5-Dehydroshikimate + NADPH + H+ (R12885, EC 1.1.1.25). Catalysed by shikimate dehydrogenase: CCZ37_00215.

The pathway described above: Biosynthesis of various plant secondary metabolites - Vibrio qinghaiensis
KEGG pathway vqi00999
Class: Metabolism > Biosynthesis of other secondary metabolites
